Organism: Tripterygium wilfordii
Source: MapMan bin assignment (PLAZA 5.0)

Genes assigned to this bin (2):
- TWI53G1149
- TWI63G0935

MapMan bin: Phytohormone action > signalling peptides > NCRP (non-cysteine-rich-peptide) category > PIP/PIPL-peptide activity > PIP/PIPL-precursor polypeptide
Identifier: 11.10.1.1.1
Parent bin: Phytohormone action > signalling peptides > NCRP (non-cysteine-rich-peptide) category > PIP/PIPL-peptide activity
